Phospholipid biosynthesis in Musicola paradisiaca Ech703

Genome GCF_000023545.1 (Gammaproteobacteria); 8 of 8 orthologous groups present.

- PlsB, Glycerol-3-phosphate O-acyltransferase (COG2937; EC 2.3.1.15): DD703_RS16920 (WP_015855061.1, 827 aa)
- PlsC, 1-acyl-sn-glycerol-3-phosphate acyltransferase (COG0204; EC 2.3.1.51): DD703_RS03840 (WP_012764396.1, 720 aa), DD703_RS17970 (WP_015855265.1, 245 aa)
- CdsA, CDP-diglyceride synthetase (COG0575; EC 2.7.7.41): DD703_RS14815 (WP_015854650.1, 285 aa)
- Cls, Phosphatidylserine/phosphatidylglycerophosphate/cardiolipin synthase (COG1502; EC 2.7.8.8): DD703_RS01465 (WP_012763930.1, 176 aa), DD703_RS04445 (WP_012764510.1, 451 aa), DD703_RS09715 (WP_012765555.1, 486 aa), DD703_RS12085 (WP_015854114.1, 401 aa)
- Psd, Phosphatidylserine decarboxylase (COG0688; EC 4.1.1.65): DD703_RS02400 (WP_012764104.1, 304 aa), DD703_RS04900 (WP_012764603.1, 474 aa)
- PgsA, Phosphatidylglycerophosphate synthase (COG0558; EC 2.7.8.5): DD703_RS07260 (WP_012765070.1, 182 aa)
- PgpA, Phosphatidylglycerophosphatase A (COG1267; EC 3.1.3.27): DD703_RS14440 (WP_015854573.1, 168 aa)
- PgpB, Membrane-associated phospholipid phosphatase (COG0671; EC 3.1.3.27): DD703_RS08485 (WP_012765314.1, 259 aa), DD703_RS11935 (WP_023638357.1, 426 aa)
